Organism: Flavobacterium rivulicola. Proteins placed by automatic annotation (unreviewed entries).

Sub-pathway: (R)-pantoate from 3-methyl-2-oxobutanoate
Step 1 of 2: 3-methyl-2-oxobutanoate hydroxymethyltransferase (EC 2.1.2.11). Genes: panB (HKT18_08175, A0A7Y3R935)
  (6R)-5,10-methylene-5,6,7,8-tetrahydrofolate + 3-methyl-2-oxobutanoate + H2O = 2-dehydropantoate + (6S)-5,6,7,8-tetrahydrofolate [RHEA:11824]

Sub-pathway: beta-alanine from L-aspartate
Step 1 of 1: aspartate 1-decarboxylase (EC 4.1.1.11). Genes: panD (HKT18_01475, A0A7Y3R6L0)
  L-aspartate + H(+) = beta-alanine + CO2 [RHEA:19497]

Sub-pathway: (R)-pantothenate from (R)-pantoate and beta-alanine
Step 1 of 1: pantoate--beta-alanine ligase (AMP-forming) (EC 6.3.2.1). Genes: panC (HKT18_01470, A0A7Y3R6N2)
  (R)-pantoate + beta-alanine + ATP = (R)-pantothenate + AMP + diphosphate + H(+) [RHEA:10912]

Pathway: (R)-pantothenate biosynthesis (cofactor biosynthesis) in Flavobacterium rivulicola.
